EMBL GEMs Millisia brevis NBRC 105863: Membrane Lipid Metabolism
Organism: Millisia brevis NBRC 105863
51 reactions and 31 genes.
The model file names no subsystems; reactions are grouped by the subsystem or pathway that their identifiers have in BiGG, VMH, KEGG or MetaCyc, so a group may be only a fragment of its pathway.

- 3-Oxooctadecanoyl-CoA + CoA <-> Acetyl-CoA + Palmitoyl-CoA (n-C16:0CoA) in the cytosol. Acetyl-CoA acyltransferase (hexadecanoyl-CoA), (r), encoded by WP_066902656.1 or WP_066910187.1.
- 2 Acetyl-CoA <-> Acetoacetyl-CoA + CoA in the cytosol. Acetyl-CoA C-acetyltransferase (EC 2.3.1.9), encoded by WP_066902656.1 or WP_066905145.1 or WP_066908257.1 or WP_066910187.1 or WP_066911427.1 or WP_066912213.1.
- Acetoacetyl-CoA + H+ + NADH <-> (S)-3-Hydroxybutanoyl-CoA + NAD+ in the cytosol. 3-hydroxyacyl-CoA dehydrogenase (acetoacetyl-CoA) (EC 1.1.1.35), encoded by WP_066911424.1.
- (S)-3-Hydroxybutanoyl-CoA <-> Crotonoyl-CoA + H2O in the cytosol. 3-hydroxyacyl-CoA dehydratase (3-hydroxybutanoyl-CoA) (EC 4.2.1.55), encoded by WP_066904918.1 or WP_066905503.1 or WP_066905783.1 or WP_066908921.1 or WP_066909935.1 or WP_066910689.1 or WP_066911443.1 or WP_066913306.1 or WP_084350604.1.
- Butanoyl-CoA + FAD <-> Crotonoyl-CoA + FADH2 in the cytosol. Acyl-CoA dehydrogenase (butanoyl-CoA) (EC 1.3.99.3), encoded by WP_066902478.1 or WP_066903083.1 or WP_066903085.1 or WP_066906070.1 or WP_066908387.1 or WP_066910124.1 or WP_066911417.1.
- (S)-3-Hydroxybutanoyl-CoA + NAD+ -> Acetoacetyl-CoA + H+ + NADH in the cytosol. 3-hydroxyacyl-CoA dehydrogenase (acetoacetyl-CoA) (EC 1.1.1.35), encoded by WP_066910689.1 or WP_066912128.1.
- Acetoacetyl-CoA + CoA -> 2 Acetyl-CoA in the cytosol. 3-ketoacyl-CoA thiolase (EC 2.3.1.9), encoded by WP_066902656.1 or WP_066910187.1.
- Acetyl-CoA + Butanoyl-CoA <-> 3-Oxohexanoyl-CoA + CoA in the cytosol. Acetyl-CoA C-acyltransferase (butanoyl-CoA) (r) (EC 2.3.1.9), encoded by WP_066902656.1 or WP_066905145.1 or WP_066910187.1.
- 3-Oxohexanoyl-CoA + H+ + NADH <-> (S)-3-Hydroxyhexanoyl-CoA + NAD+ in the cytosol. 3-hydroxyacyl-CoA dehydrogenase (3-oxohexanoyl-CoA) (EC 1.1.1.35), encoded by WP_066911424.1.
- (S)-3-Hydroxyhexanoyl-CoA <-> H2O + Trans-Hex-2-enoyl-CoA in the cytosol. 3-hydroxyacyl-CoA dehydratase (3-hydroxyhexanoyl-CoA) (EC 4.2.1.74), encoded by WP_066904918.1 or WP_066905503.1 or WP_066905783.1 or WP_066908921.1 or WP_066909935.1 or WP_066910689.1 or WP_066911443.1 or WP_066913306.1 or WP_084350604.1.
- FAD + Hexanoyl-CoA (n-C6:0CoA) <-> FADH2 + Trans-Hex-2-enoyl-CoA in the cytosol. Acyl-CoA dehydrogenase (hexanoyl-CoA) (EC 1.3.99.3), encoded by WP_066902478.1 or WP_066903083.1 or WP_066903085.1 or WP_066906070.1 or WP_066908387.1 or WP_066910124.1 or WP_066911417.1.
- (S)-3-Hydroxyhexanoyl-CoA + NAD+ -> 3-Oxohexanoyl-CoA + H+ + NADH in the cytosol. 3-hydroxyacyl-CoA dehydrogenase (3-oxohexanoyl-CoA) (EC 1.1.1.35), encoded by WP_066910689.1 or WP_066912128.1.
- Acetyl-CoA + Hexanoyl-CoA (n-C6:0CoA) <-> 3-Oxooctanoyl-CoA + CoA in the cytosol. Acetyl-CoA C-acyltransferase (hexanoyl-CoA) (r) (EC 2.3.1.9), encoded by WP_066902656.1 or WP_066905145.1 or WP_066910187.1.
- 3-Oxooctanoyl-CoA + H+ + NADH <-> (S)-3-Hydroxyoctanoyl-CoA + NAD+ in the cytosol. 3-hydroxyacyl-CoA dehydrogenase (3-oxooctanoyl-CoA) (EC 1.1.1.35), encoded by WP_066911424.1.
- (S)-3-Hydroxyoctanoyl-CoA <-> H2O + Trans-Oct-2-enoyl-CoA in the cytosol. 3-hydroxyacyl-CoA dehydratase (3-hydroxyoctanoyl-CoA) (EC 4.2.1.74), encoded by WP_066904918.1 or WP_066905503.1 or WP_066905783.1 or WP_066908921.1 or WP_066909935.1 or WP_066910689.1 or WP_066911443.1 or WP_066913306.1 or WP_084350604.1.
- FAD + Octanoyl-CoA (n-C8:0CoA) <-> FADH2 + Trans-Oct-2-enoyl-CoA in the cytosol. Acyl-CoA dehydrogenase (octanoyl-CoA) (EC 1.3.99.3), encoded by WP_066902478.1 or WP_066903083.1 or WP_066903085.1 or WP_066906070.1 or WP_066908387.1 or WP_066910124.1 or WP_066911417.1.
- (S)-3-Hydroxyoctanoyl-CoA + NAD+ -> 3-Oxooctanoyl-CoA + H+ + NADH in the cytosol. 3-hydroxyacyl-CoA dehydrogenase (3-oxooctanoyl-CoA) (EC 1.1.1.35), encoded by WP_066910689.1 or WP_066912128.1.
- Acetyl-CoA + Octanoyl-CoA (n-C8:0CoA) <-> 3-Oxodecanoyl-CoA + CoA in the cytosol. Acetyl-CoA C-acyltransferase (octanoyl-CoA) (r) (EC 2.3.1.9), encoded by WP_066902656.1 or WP_066905145.1 or WP_066910187.1.
- 3-Oxodecanoyl-CoA + H+ + NADH <-> (S)-3-Hydroxydecanoyl-CoA + NAD+ in the cytosol. 3-hydroxyacyl-CoA dehydrogenase (3-oxodecanoyl-CoA) (EC 1.1.1.35), encoded by WP_066911424.1.
- (S)-3-Hydroxydecanoyl-CoA <-> Trans-Dec-2-enoyl-CoA + H2O in the cytosol. 3-hydroxyacyl-CoA dehydratase (3-hydroxydecanoyl-CoA) (EC 4.2.1.74), encoded by WP_066904918.1 or WP_066905503.1 or WP_066905783.1 or WP_066908921.1 or WP_066909935.1 or WP_066910689.1 or WP_066911443.1 or WP_066913306.1 or WP_084350604.1.
- Decanoyl-CoA (n-C10:0CoA) + FAD <-> Trans-Dec-2-enoyl-CoA + FADH2 in the cytosol. Acyl-CoA dehydrogenase (decanoyl-CoA) (EC 1.3.99.3), encoded by WP_066902478.1 or WP_066903083.1 or WP_066903085.1 or WP_066906070.1 or WP_066908387.1 or WP_066910124.1 or WP_066911417.1.
- (S)-3-Hydroxydecanoyl-CoA + NAD+ -> 3-Oxodecanoyl-CoA + H+ + NADH in the cytosol. 3-hydroxyacyl-CoA dehydrogenase (3-oxodecanoyl-CoA) (EC 1.1.1.35), encoded by WP_066910689.1 or WP_066912128.1.
- Acetyl-CoA + Dodecanoyl-CoA (n-C12:0CoA) <-> 3-Oxotetradecanoyl-CoA + CoA in the cytosol. Acetyl-CoA C-acyltransferase (dodecanoyl-CoA) (r) (EC 2.3.1.9), encoded by WP_066902656.1 or WP_066905145.1 or WP_066910187.1.
- 3-Oxotetradecanoyl-CoA + H+ + NADH <-> (S)-3-Hydroxytetradecanoyl-CoA + NAD+ in the cytosol. 3-hydroxyacyl-CoA dehydrogenase (3-oxotetradecanoyl-CoA) (EC 1.1.1.35), encoded by WP_066911424.1.
- (S)-3-Hydroxytetradecanoyl-CoA <-> H2O + Trans-Tetradec-2-enoyl-CoA in the cytosol. 3-hydroxyacyl-CoA dehydratase (3-hydroxytetradecanoyl-CoA) (EC 4.2.1.74), encoded by WP_066904918.1 or WP_066905503.1 or WP_066905783.1 or WP_066908921.1 or WP_066909935.1 or WP_066910689.1 or WP_066911443.1 or WP_066913306.1 or WP_084350604.1.
- FAD + Tetradecanoyl-CoA (n-C14:0CoA) <-> FADH2 + Trans-Tetradec-2-enoyl-CoA in the cytosol. Acyl-CoA dehydrogenase (tetradecanoyl-CoA) (EC 1.3.99.3), encoded by WP_066902478.1 or WP_066903083.1 or WP_066903085.1 or WP_066906070.1 or WP_066908387.1 or WP_066910124.1 or WP_066911417.1.
- Tetradecenoyl-CoA (n-C14:1CoA) <-> Trans-Tetradec-2-enoyl-CoA in the cytosol. 3-cis-2-trans-enoyl-CoA isomerase (EC 5.3.3.8), encoded by WP_066905503.1 or WP_066905783.1 or WP_066908921.1 or WP_066909935.1 or WP_066911443.1 or WP_066913306.1 or WP_084350604.1.
- (S)-3-Hydroxytetradecanoyl-CoA + NAD+ -> 3-Oxotetradecanoyl-CoA + H+ + NADH in the cytosol. 3-hydroxyacyl-CoA dehydrogenase (3-oxotetradecanoyl-CoA) (EC 1.1.1.35), encoded by WP_066910689.1 or WP_066912128.1.
- Acetyl-CoA + Tetradecanoyl-CoA (n-C14:0CoA) <-> 3-Oxohexadecanoyl-CoA + CoA in the cytosol. Acetyl-CoA C-acyltransferase (tetradecanoyl-CoA) (r) (EC 2.3.1.9), encoded by WP_066902656.1 or WP_066905145.1 or WP_066910187.1.
- 3-Oxohexadecanoyl-CoA + H+ + NADH <-> (S)-3-Hydroxyhexadecanoyl-CoA + NAD+ in the cytosol. 3-hydroxyacyl-CoA dehydrogenase (3-oxohexadecanoyl-CoA) (EC 1.1.1.35), encoded by WP_066911424.1.
- (S)-3-Hydroxyhexadecanoyl-CoA <-> H2O + Trans-Hexadec-2-enoyl-CoA in the cytosol. 3-hydroxyacyl-CoA dehydratase (3-hydroxyhexadecanoyl-CoA) (EC 4.2.1.74), encoded by WP_066904918.1 or WP_066905503.1 or WP_066905783.1 or WP_066908921.1 or WP_066909935.1 or WP_066910689.1 or WP_066911443.1 or WP_066913306.1 or WP_084350604.1.
- FAD + Palmitoyl-CoA (n-C16:0CoA) <-> FADH2 + Trans-Hexadec-2-enoyl-CoA in the cytosol. Acyl-CoA dehydrogenase (hexadecanoyl-CoA) (EC 1.3.99.3), encoded by WP_066902478.1 or WP_066903083.1 or WP_066903085.1 or WP_066906070.1 or WP_066908387.1 or WP_066910124.1 or WP_066911417.1.
- Hexadecenoyl-CoA (n-C16:1CoA) <-> Trans-Hexadec-2-enoyl-CoA in the cytosol. 3-cis-2-trans-enoyl-CoA isomerase (EC 5.3.3.8), encoded by WP_066905503.1 or WP_066905783.1 or WP_066908921.1 or WP_066909935.1 or WP_066911443.1 or WP_066913306.1 or WP_084350604.1.
- (S)-3-Hydroxyhexadecanoyl-CoA + NAD+ -> 3-Oxohexadecanoyl-CoA + H+ + NADH in the cytosol. 3-hydroxyacyl-CoA dehydrogenase (3-oxohexadecanoyl-CoA) (EC 1.1.1.35), encoded by WP_066910689.1 or WP_066912128.1.
- Acetyl-CoA + ATP + Bicarbonate -> ADP + H+ + Malonyl-CoA + Phosphate in the cytosol. Acetyl-CoA carboxylase (EC 6.4.1.2), no gene assigned.
- Acyl carrier protein + Malonyl-CoA <-> CoA + Malonyl-[acyl-carrier protein] in the cytosol. Malonyl-CoA-ACP transacylase (EC 2.3.1.86), encoded by WP_066905251.1 or WP_066907273.1 or (WP_066905251.1 and WP_066907276.1).
- Acetoacetyl-ACP + 19 H+ + 6 Malonyl-[acyl-carrier protein] + 13 NADPH -> 6 Acyl carrier protein + 6 CO2 + 7 H2O + Cis-hexadec-9-enoyl-[acyl-carrier protein] (n-C16:1) + 13 NADP+ in the cytosol. Fatty acid biosynthesis (n-C16:1), no gene assigned.
- Acyl carrier protein + Acetyl-CoA <-> Acetyl-ACP + CoA in the cytosol. Acetyl-CoA ACP transacylase (EC 2.3.1.86), encoded by WP_066905235.1 or WP_066905541.1 or WP_084351199.1 or (WP_066905541.1 and WP_066907276.1).
- Acetyl-ACP + H+ + Malonyl-[acyl-carrier protein] -> Acyl carrier protein + Acetoacetyl-ACP + CO2 in the cytosol. Beta-ketoacyl-ACP synthase (EC 2.3.1.86), encoded by WP_066905235.1 or WP_066905541.1 or WP_084351199.1.
- Acetyl-CoA + H+ + Malonyl-[acyl-carrier protein] -> Acetoacetyl-ACP + CO2 + CoA in the cytosol. Beta-ketoacyl-ACP synthase (2) (EC 2.3.1.180), encoded by WP_066905235.1 or WP_066905541.1 or WP_084351199.1.
- Dodecanoyl-ACP (n-C12:0ACP) + 2 H+ + Malonyl-[acyl-carrier protein] + NADPH -> (R)-3-Hydroxytetradecanoyl-[acyl-carrier protein] + Acyl carrier protein + CO2 + NADP+ in the cytosol. 3-hydroxy-myristoyl-ACP synthesis, encoded by WP_066905235.1 and WP_084351104.1.
- H+ + Malonyl-[acyl-carrier protein] -> Acetyl-ACP + CO2 in the cytosol. Malonyl-ACP decarboxylase (EC 4.1.1.87), encoded by WP_066905235.1 or WP_066905541.1 or WP_084351199.1.
- Dodecanoyl-CoA (n-C12:0CoA) + FAD -> Trans-Dodec-2-enoyl-CoA + FADH2 in the cytosol. Acyl-CoA dehydrogenase (dodecanoyl-CoA) (EC 1.3.99.3), encoded by WP_066902478.1 or WP_066903083.1 or WP_066903085.1 or WP_066906070.1 or WP_066908387.1 or WP_066910124.1 or WP_066911417.1.
- (S)-3-Hydroxydodecanoyl-CoA <-> Trans-Dodec-2-enoyl-CoA + H2O in the cytosol. 3-hydroxyacyl-CoA dehydratase (3-hydroxydodecanoyl-CoA) (EC 4.2.1.74), encoded by WP_066904918.1 or WP_066905503.1 or WP_066905783.1 or WP_066908921.1 or WP_066909935.1 or WP_066910689.1 or WP_066911443.1 or WP_066913306.1 or WP_084350604.1.
- FAD + Stearoyl-CoA (n-C18:0CoA) <-> FADH2 + Trans-Octadec-2-enoyl-CoA in the cytosol. Acyl-CoA dehydrogenase (octadecanoyl-CoA), encoded by WP_066902478.1 or WP_066903083.1 or WP_066903085.1 or WP_066906070.1 or WP_066908387.1 or WP_066910124.1 or WP_066911417.1.
- Octadecenoyl-CoA (n-C18:1CoA) <-> Trans-Octadec-2-enoyl-CoA in the cytosol. 3-cis-2-trans-enoyl-CoA isomerase (EC 5.3.3.8), encoded by WP_066905503.1 or WP_066905783.1 or WP_066908921.1 or WP_066909935.1 or WP_066911443.1 or WP_066913306.1 or WP_084350604.1.
- (S)-3-Hydroxyoctadecanoyl-CoA <-> H2O + Trans-Octadec-2-enoyl-CoA in the cytosol. 3-hydroxyacyl-CoA dehydratase (3-hydroxyoctadecanoyl-CoA) (EC 4.2.1.134), encoded by WP_066905503.1 or WP_066905783.1 or WP_066908921.1 or WP_066909935.1 or WP_066911443.1 or WP_066913306.1 or WP_084350604.1.
- 3-Oxooctadecanoyl-CoA + H+ + NADH <-> (S)-3-Hydroxyoctadecanoyl-CoA + NAD+ in the cytosol. 3-hydroxyacyl-CoA dehydrogenase (3-oxooctadecanoyl-CoA), peroxisomal (EC 1.1.1.35), encoded by WP_066911424.1.
- 3-Oxododecanoyl-CoA + CoA -> Acetyl-CoA + Decanoyl-CoA (n-C10:0CoA) in the cytosol. Acetyl-CoA C-acyltransferase (decanoyl-CoA) (r) (EC 2.3.1.9), encoded by WP_066902656.1 or WP_066905145.1 or WP_066910187.1.
- 3-Oxododecanoyl-CoA + H+ + NADH <-> (S)-3-Hydroxydodecanoyl-CoA + NAD+ in the cytosol. 3-hydroxyacyl-CoA dehydrogenase (3-oxododecanoyl-CoA) (EC 1.1.1.35), encoded by WP_066911424.1.
- (S)-3-Hydroxydodecanoyl-CoA + NAD+ -> 3-Oxododecanoyl-CoA + H+ + NADH in the cytosol. 3-hydroxyacyl-CoA dehydrogenase (3-oxododecanoyl-CoA) (EC 1.1.1.35), encoded by WP_066910689.1 or WP_066912128.1.

Genes: WP_066902656.1, WP_066905145.1, WP_066908257.1, WP_066910187.1, WP_066911427.1, WP_066912213.1, WP_066902478.1, WP_066903083.1, WP_066903085.1, WP_066906070.1, WP_066908387.1, WP_066910124.1, WP_066911417.1, WP_066905235.1, WP_066905541.1, WP_084351199.1, WP_066907276.1, WP_066905503.1, WP_066905783.1, WP_066908921.1, WP_066909935.1, WP_066911443.1, WP_066913306.1, WP_084350604.1, WP_066904918.1, WP_066910689.1, WP_066911424.1, WP_066912128.1, WP_084351104.1, WP_066905251.1, WP_066907273.1